Nutrient uptake > sulfur assimilation > sulfate assimilation > adenosine phosphosulfate kinase (APK)
Petunia axillaris, MapMan bin assignment (PLAZA 5.0)

Identifier: 25.2.1.2
Parent bin: Nutrient uptake > sulfur assimilation > sulfate assimilation

Genes assigned to this bin (4):
Peaxi162Scf00249g00719, Peaxi162Scf00449g00313, Peaxi162Scf00463g00014, Peaxi162Scf00548g00648
